Organism: [Clostridium] methylpentosum DSM 5476. Proteins placed by automatic annotation (unreviewed entries).

Member: phosphate propanoyltransferase (EC 2.3.1.222). Genes: CLOSTMETH_00010 (C0E8A7), CLOSTMETH_01450 (C0EC81)
  propanoyl-CoA + phosphate = propanoyl phosphate + CoA [RHEA:28046]

Pathway: 1,2-propanediol degradation (polyol metabolism) in [Clostridium] methylpentosum DSM 5476.
